Path2Models BMID000000142784: Fatty acid elongation
Organism: Leishmania mexicana (strain MHOM/GT/2001/U1103)
17 reactions and 13 genes.
The model assigns no subsystems; reactions are grouped by the KEGG pathway of their KEGG reaction, so a group may be only a fragment of its pathway. Arrows are two-way because the pipeline did not curate directions.

- H2O + (E)-hexadec-2-enoyl-CoA <=> (S)-3-hydroxypalmitoyl-CoA in the intracellular. (S)-3-Hydroxyhexadecanoyl-CoA hydro-lyase (EC 4.2.1.17, 4.2.1.74), encoded by LMXM_08_29_2310.
- H2O + trans-tetradec-2-enoyl-CoA <=> (S)-3-hydroxytetradecanoyl-CoA in the intracellular. (S)-3-Hydroxytetradecanoyl-CoA hydro-lyase (EC 4.2.1.17, 4.2.1.74), encoded by LMXM_08_29_2310.
- H2O + trans-dodec-2-enoyl-CoA(4-) <=> (S)-3-hydroxylauroyl-CoA in the intracellular. (S)-3-Hydroxydodecanoyl-CoA hydro-lyase (EC 4.2.1.17, 4.2.1.74), encoded by LMXM_08_29_2310.
- H2O + trans-dec-2-enoyl-CoA <=> (S)-3-hydroxydecanoyl-CoA in the intracellular. (S)-Hydroxydecanoyl-CoA hydro-lyase (EC 4.2.1.17, 4.2.1.74), encoded by LMXM_08_29_2310.
- H2O + trans-oct-2-enoyl-CoA <=> (S)-3-hydroxyoctanoyl-CoA in the intracellular. (S)-Hydroxyoctanoyl-CoA hydro-lyase (EC 4.2.1.17, 4.2.1.74), encoded by LMXM_08_29_2310.
- H2O + trans-hex-2-enoyl-CoA <=> (S)-3-hydroxyhexanoyl-CoA in the intracellular. (S)-Hydroxyhexanoyl-CoA hydro-lyase (EC 4.2.1.-, 4.2.1.17, 4.2.1.74), encoded by LMXM_08_29_2310.
- H(+) + NADPH + 3-oxo-fatty acyl-CoA <=> NADP(+) + (R)-3-hydroxyacyl-CoA in the intracellular. (3R)-3-Hydroxyacyl-CoA:NADP+ oxidoreductase (EC 1.1.1.330, 1.1.1.36), encoded by LMXM_33_0010.
- H(+) + trans-2,3-didehydroacyl-CoA + NADPH <=> acyl-CoA + NADP(+) in the intracellular. acyl-CoA:NADP+ 2-oxidoreductase (EC 1.3.1.37, 1.3.1.38, 1.3.1.8, 1.3.1.93), encoded by LMXM_25_1770.
- CoA + CO(2) + 3-oxo-fatty acyl-CoA <=> malonyl-CoA(5-) + acyl-CoA in the intracellular. acyl-CoA:malonyl-CoA C-acyltransferase (decarboxylating) (EC 2.3.1.199), encoded by LMXM_31_1160.
- H(+) + (E)-hexadec-2-enoyl-CoA + NADPH <=> NADP(+) + palmitoyl-CoA in the intracellular. hexadecanoyl-CoA:NADP+ trans-2-oxidoreductase (EC 1.3.1.38, 1.3.1.8), encoded by LMXM_06_0880.
- H(+) + NADPH + trans-tetradec-2-enoyl-CoA <=> myristoyl-CoA(4-) + NADP(+) in the intracellular. trans-Tetradec-2-enoyl-CoA reductase (EC 1.3.1.38, 1.3.1.8), encoded by LMXM_06_0880.
- H(+) + NADPH + trans-dodec-2-enoyl-CoA(4-) <=> lauroyl-CoA(4-) + NADP(+) in the intracellular. trans-Dodec-2-enoyl-CoA reductase (EC 1.3.1.38, 1.3.1.8), encoded by LMXM_06_0880.
- H(+) + trans-dec-2-enoyl-CoA + NADPH <=> decanoyl-CoA + NADP(+) in the intracellular. trans-Dec-2-enoyl-CoA reductase (EC 1.3.1.38, 1.3.1.8), encoded by LMXM_06_0880.
- H(+) + NADPH + trans-oct-2-enoyl-CoA <=> octanoyl-CoA(4-) + NADP(+) in the intracellular. trans-Oct-2-enoyl-CoA reductase (EC 1.3.1.38, 1.3.1.8), encoded by LMXM_06_0880.
- H(+) + NADPH + trans-hex-2-enoyl-CoA <=> NADP(+) + hexanoyl-CoA in the intracellular. trans-Hex-2-enoyl-CoA reductase (EC 1.3.1.38, 1.3.1.8), encoded by LMXM_06_0880.
- H2O + palmitoyl-CoA <=> H(+) + palmitate + CoA in the intracellular. Palmitoyl-CoA hydrolase (EC 3.1.2.2, 3.1.2.22), encoded by LMXM_01_0470 or LMXM_01_0490 or LMXM_01_0500 or LMXM_01_0520 or LMXM_01_0530 or LMXM_03_0230 or LMXM_13_0420.
- H2O + trans-2,3-didehydroacyl-CoA <=> (S)-3-hydroxyacyl-CoA in the intracellular. (3S)-3-Hydroxyacyl-CoA hydro-lyase (EC 4.2.1.134, 4.2.1.17, 4.2.1.74), encoded by LMXM_05_0280 or LMXM_08_29_2310.

Genes: LMXM_08_29_2310, LMXM_33_0010, LMXM_25_1770, LMXM_05_0280, LMXM_31_1160, LMXM_06_0880, LMXM_01_0470, LMXM_01_0490, LMXM_01_0500, LMXM_01_0520, LMXM_01_0530, LMXM_03_0230, LMXM_13_0420